Pathway: Ubiquinone and other terpenoid-quinone biosynthesis - Aptenodytes forsteri (emperor penguin)
KEGG pathway afor00130
Organism: Aptenodytes forsteri (emperor penguin) (Eukaryotes > Animals > Birds > other Neoaves)
The steps and any description are KEGG's general ones. This genome's genes are matched to them by orthology.
Only part of this genome's gene assignments is listed here.
Class: Metabolism > Metabolism of cofactors and vitamins

[Ubiquinone biosynthesis, eukaryotes, 4-hydroxybenzoate + polyprenyl-PP => ubiquinone (module M00128, complete in this genome)]
1. 4-Hydroxybenzoate + all-trans-Polyprenyl diphosphate => 4-Hydroxy-3-polyprenylbenzoate. all-trans-Polyprenyl diphosphate + 4-Hydroxybenzoate <=> 4-Hydroxy-3-polyprenylbenzoate + Diphosphate (R05000, EC 2.5.1.39). Catalysed by 4-hydroxybenzoate polyprenyltransferase: COQ2 (103899722).
2. 4-Hydroxy-3-polyprenylbenzoate => 3,4-Dihydroxy-5-polyprenylbenzoate. 4-Hydroxy-3-polyprenylbenzoate + 2 Reduced [2Fe-2S] ferredoxin + Oxygen + 2 H+ <=> 3,4-Dihydroxy-5-polyprenylbenzoate + 2 Oxidized [2Fe-2S] ferredoxin + H2O (R08770, EC 1.14.15.45). Catalysed by 4-hydroxy-3-polyprenylbenzoate 5-hydroxylase / 2-methoxy-6-polyprenylphenol 4-hydroxylase: COQ6 (103900105).
3. 3,4-Dihydroxy-5-polyprenylbenzoate => 3-Methoxy-4-hydroxy-5-polyprenylbenzoate. 3,4-Dihydroxy-5-polyprenylbenzoate + S-Adenosyl-L-methionine <=> 3-Methoxy-4-hydroxy-5-polyprenylbenzoate + S-Adenosyl-L-homocysteine (R08771, EC 2.1.1.114). Catalysed by polyprenyldihydroxybenzoate methyltransferase / 3-demethylubiquinol 3-O-methyltransferase: COQ3 (103895726).
4. 3-Methoxy-4-hydroxy-5-polyprenylbenzoate => 2-Polyprenyl-6-methoxyphenol. 3-Methoxy-4-hydroxy-5-polyprenylbenzoate <=> 2-Polyprenyl-6-methoxyphenol + CO2 (R08772, EC 4.1.1.130). Catalysed by 4-hydroxy-3-methoxy-5-polyprenylbenzoate decarboxylase: COQ4 (103905355).
5. 2-Polyprenyl-6-methoxyphenol => 2-Methoxy-6-all-trans-polyprenyl-1,4-benzoquinol. 2-Polyprenyl-6-methoxyphenol + 2 Reduced [2Fe-2S] ferredoxin + Oxygen + 2 H+ <=> 2-Methoxy-6-all-trans-polyprenyl-1,4-benzoquinol + 2 Oxidized [2Fe-2S] ferredoxin + H2O (R13426, EC 1.14.15.46). Catalysed by 4-hydroxy-3-polyprenylbenzoate 5-hydroxylase / 2-methoxy-6-polyprenylphenol 4-hydroxylase: COQ6.
6. 2-Methoxy-6-all-trans-polyprenyl-1,4-benzoquinol => 5-Methoxy-2-methyl-3-(all-trans-polyprenyl)benzene-1,4-diol. S-Adenosyl-L-methionine + 2-Methoxy-6-all-trans-polyprenyl-1,4-benzoquinol <=> S-Adenosyl-L-homocysteine + 5-Methoxy-2-methyl-3-(all-trans-polyprenyl)benzene-1,4-diol (R09737, EC 2.1.1.201). Catalysed by 2-methoxy-6-polyprenyl-1,4-benzoquinol methylase: COQ5 (103905798).
7. 5-Methoxy-2-methyl-3-(all-trans-polyprenyl)benzene-1,4-diol <=> 2-Polyprenyl-3-methyl-6-methoxy-1,4-benzoquinone. Reaction R13456.
8. 2-Polyprenyl-3-methyl-6-methoxy-1,4-benzoquinone => 2-Polyprenyl-3-methyl-5-hydroxy-6-methoxy-1,4-benzoquinone. 2-Polyprenyl-3-methyl-6-methoxy-1,4-benzoquinone + NADH + Oxygen <=> 2-Polyprenyl-3-methyl-5-hydroxy-6-methoxy-1,4-benzoquinone + NAD+ + H2O (R13408, EC 1.14.13.253). Catalysed by 3-demethoxyubiquinone 3-hydroxylase (NADH): COQ7 (103900902).
9. 2-Polyprenyl-3-methyl-5-hydroxy-6-methoxy-1,4-benzoquinone <=> Ubiquinone. 2-Polyprenyl-3-methyl-5-hydroxy-6-methoxy-1,4-benzoquinone + S-Adenosyl-L-methionine <=> Ubiquinone + S-Adenosyl-L-homocysteine (R08781, EC 2.1.1.64). Catalysed by polyprenyldihydroxybenzoate methyltransferase / 3-demethylubiquinol 3-O-methyltransferase: COQ3.

[Further reactions]
* 5-Methoxy-2-methyl-3-(all-trans-polyprenyl)benzene-1,4-diol => 3-Demethylubiquinol. 5-Methoxy-2-methyl-3-(all-trans-polyprenyl)benzene-1,4-diol + Reduced acceptor + Oxygen <=> 3-Demethylubiquinol + Acceptor + H2O (R12067, EC 1.14.99.60). Catalysed by 3-demethoxyubiquinol 3-hydroxylase: COQ7.
* Vitamin K1 epoxide => Phylloquinone. Phylloquinone + Oxidized dithiothreitol + H2O <=> Vitamin K1 epoxide + Dithiothreitol (R03511, EC 1.17.4.4). Catalysed by vitamin-K-epoxide reductase (warfarin-sensitive): VKORC1L1 (103905889).
* Links 2-Polyprenyl-3-methyl-6-methoxy-1,4-benzoquinone and 2-Polyprenyl-3-methyl-5-hydroxy-6-methoxy-1,4-benzoquinone. 2-Polyprenyl-3-methyl-6-methoxy-1,4-benzoquinone + Reduced acceptor + Oxygen <=> 2-Polyprenyl-3-methyl-5-hydroxy-6-methoxy-1,4-benzoquinone + Acceptor + H2O (R08775, EC 1.14.13.-). Catalysed by 3-demethoxyubiquinol 3-hydroxylase: COQ7.
* 2,3-Epoxymenaquinone => Menaquinone. 2,3-Epoxymenaquinone + Dithiothreitol <=> Menaquinone + Oxidized dithiothreitol + H2O (R09992, EC 1.17.4.4). Catalysed by vitamin-K-epoxide reductase (warfarin-sensitive): VKORC1L1.
* L-Tyrosine => 3-(4-Hydroxyphenyl)pyruvate. L-Tyrosine + 2-Oxoglutarate <=> 3-(4-Hydroxyphenyl)pyruvate + L-Glutamate (R00734, EC 2.6.1.5). Catalysed by tyrosine aminotransferase: TAT (103907281).
* 3-(4-Hydroxyphenyl)pyruvate => Homogentisate. 3-(4-Hydroxyphenyl)pyruvate + Oxygen <=> Homogentisate + CO2 (R02521, EC 1.13.11.27). Catalysed by 4-hydroxyphenylpyruvate dioxygenase: HPD (103902863).
* 2-Hexaprenyl-3-methyl-5-hydroxy-6-methoxy-1,4-benzoquinone => Ubiquinone. 2-Hexaprenyl-3-methyl-5-hydroxy-6-methoxy-1,4-benzoquinone + S-Adenosyl-L-methionine <=> Ubiquinone-6 + S-Adenosyl-L-homocysteine (R02175, EC 2.1.1.64). Catalysed by polyprenyldihydroxybenzoate methyltransferase / 3-demethylubiquinol 3-O-methyltransferase: COQ3.
* S-Adenosyl-L-methionine + 3-Demethylubiquinone-9 <=> S-Adenosyl-L-homocysteine + Ubiquinone-9 (R07235, EC 2.1.1.64). Catalysed by polyprenyldihydroxybenzoate methyltransferase / 3-demethylubiquinol 3-O-methyltransferase: COQ3.
* 2-Polyprenyl-6-methoxyphenol + Oxygen <=> 2-Polyprenyl-6-methoxy-1,4-benzoquinone + H2O (R08773, EC 1.14.13.-). Catalysed by 4-hydroxy-3-polyprenylbenzoate 5-hydroxylase / 2-methoxy-6-polyprenylphenol 4-hydroxylase: COQ6.
* 2-Polyprenyl-6-methoxy-1,4-benzoquinone + S-Adenosyl-L-methionine <=> 2-Polyprenyl-3-methyl-6-methoxy-1,4-benzoquinone + S-Adenosyl-L-homocysteine (R08774). Catalysed by 2-methoxy-6-polyprenyl-1,4-benzoquinol methylase: COQ5.

[Modules complete in this genome]
* Ubiquinone biosynthesis, eukaryotes, 4-hydroxybenzoate + polyprenyl-PP => ubiquinone (M00128)
